One subsystem of AGORA2 Mobilicoccus massiliensis DSM 29065, a genome-scale metabolic model of Mobilicoccus massiliensis DSM 29065, version 2.01: 3 reactions and 3 genes.
Reactions are grouped by the subsystem they have in other AGORA2 strains.

- 4-Aminobutanal + H2O + NAD+ => 4-Aminobutanoate + 2 H+ + NADH in the cytoplasm. Aminobutyraldehyde Dehydrogenase (EC 1.2.1.-, 1.2.1.19, 1.2.1.3), encoded by BN1197_RS07760 or BN1197_RS09020 or BN1197_RS08970. Rhea 19108; KEGG R02549; MetaNetX MNXR95191.
- 4-Aminobutanal + H2O + NADP+ <=> 4-Aminobutanoate + 2 H+ + NADPH in the cytoplasm. 4-Aminobutyraldehyde:nad[c]+ oxidoreductase (EC 1.2.1.3), encoded by BN1197_RS07760 or BN1197_RS09020. MetaNetX MNXR14923.
- beta-Aminopropion aldehyde + H2O + NAD+ => beta-alanine + 2 H+ + NADH in the cytoplasm. Beta-Aminopropion Aldehyde:NAD+ Oxidoreductase, encoded by BN1197_RS07760 or BN1197_RS09020. MetaNetX MNXR95891.

Subsystem: Beta-alanine metabolism